AGORA2 Oligella urethralis DSM 7531: Alanine and aspartate metabolism
Organism: Oligella urethralis DSM 7531
8 reactions and 8 genes.
Reactions are grouped by the subsystem they have in other AGORA2 strains.

1. Alanine Racemase, EC 5.1.1.1
   L-alanine <=> D-alanine  (cytoplasm)
   Genes: A3GA_RS0104375

2. D-alanine--D-alanine ligase (EC 6.3.2.4)
   2 D-alanine + ATP => ADP + D-Alanyl-D-alanine + H+ + phosphate  (cytoplasm)

3. D-Amino acid dehydrogenase, EC 1.4.99.1
   D-alanine + FAD + H2O => FADH2 + Ammonium + Pyruvate  (cytoplasm)
   Genes: A3GA_RS0101230 or A3GA_RS0110315

4. L-Asparagine Amidohydrolase / Cyanoamino Acid Metabolism / Nitrogen Metabolism Ec:3.5.1.1 Ec:3.5.1.38
   L-asparagine + H2O => L-aspartate + Ammonium  (cytoplasm)
   Genes: A3GA_RS0100700

5. Argininosuccinate Synthase, EC 6.3.4.5
   L-aspartate + ATP + L-citrulline => AMP + N(omega)-(L-Arginino)succinate + H+ + Diphosphate  (cytoplasm)
   Genes: A3GA_RS0102380

6. Argininosuccinate Lyase, EC 4.3.2.1
   N(omega)-(L-Arginino)succinate <=> L-arginine + Fumarate  (cytoplasm)
   Genes: A3GA_RS0104255

7. L-aspartase, EC 4.3.1.1
   L-aspartate => Fumarate + Ammonium  (cytoplasm)
   Genes: A3GA_RS0100445

8. Aspartate Transaminase, EC 2.6.1.1
   2-Oxoglutarate + L-aspartate <=> L-glutamate + Oxaloacetate  (cytoplasm)
   Genes: A3GA_RS0110735

Genes: A3GA_RS0104375, A3GA_RS0104255, A3GA_RS0102380, A3GA_RS0100445, A3GA_RS0110735, A3GA_RS0101230, A3GA_RS0110315, A3GA_RS0100700